KBase model GCF_000317025.1: genome-scale metabolic model of Pleurocapsa sp. PCC 7327

The model has 1111 reactions, 1064 metabolites and 794 genes. Metabolites by compartment: cytosol 989, extracellular space 75.
The model file names no subsystems; reactions are grouped by the subsystem or pathway that their identifiers have in BiGG, VMH, KEGG or MetaCyc, so a group may be only a fragment of its pathway.

Subsystems (reactions, genes):
- Reactions with no subsystem: 222, 209
- Glycerophospholipid metabolism: 84, 11
- Exchange and demand reactions: 77, 0
- Porphyrin and chlorophyll metabolism: 48, 46
- Transport: 41, 39
- Purine metabolism: 37, 47
- Pyrimidine metabolism: 31, 32
- Fatty acid biosynthesis: 30, 27
- Transport, Inner Membrane: 25, 22
- Glycolysis / Gluconeogenesis: 22, 33
- Arginine and proline metabolism: 21, 17
- Cysteine and methionine metabolism: 19, 25
- Phenylalanine, tyrosine and tryptophan biosynthesis: 19, 18
- Ubiquinone and other terpenoid-quinone biosynthesis: 18, 14
- Lipopolysaccharide biosynthesis: 18, 5
- Folate biosynthesis: 16, 17
- Glycine, serine and threonine metabolism: 16, 21
- Oxidative Phosphorylation: 15, 21
- Alanine, aspartate and glutamate metabolism: 14, 17
- Amino sugar and nucleotide sugar metabolism: 14, 19
- Pentose phosphate pathway: 14, 18
- Terpenoid backbone biosynthesis: 13, 10
- Fatty acid elongation: 12, 3
- Pantothenate and CoA biosynthesis: 11, 9
- Histidine metabolism: 11, 13
- Starch and sucrose metabolism: 10, 7
- Nicotinate and nicotinamide metabolism: 10, 14
- Glyoxylate and dicarboxylate metabolism: 10, 11
- Lipopolysaccharide Biosynthesis / Recycling: 10, 0
- Riboflavin metabolism: 9, 6
- Pyruvate metabolism: 9, 12
- Citrate cycle (TCA cycle): 8, 7
- Valine, leucine and isoleucine biosynthesis: 8, 9
- Lysine biosynthesis: 8, 5
- Peptidoglycan biosynthesis: 7, 4
- Vitamin B6 metabolism: 7, 8
- Inorganic Ion Transport and Metabolism: 7, 16
- Streptomycin biosynthesis: 6, 8
- One carbon pool by folate: 6, 4
- Valine, leucine and isoleucine degradation: 6, 4
- Carbon fixation in photosynthetic organisms: 6, 10
- Cofactor and Prosthetic Group Biosynthesis: 5, 12
- Fructose and mannose metabolism: 5, 6
- Phenylalanine metabolism: 5, 5
- Thiamine metabolism: 5, 4
- Glutathione metabolism: 4, 8
- Lysine degradation: 4, 4
- Nitrogen metabolism: 4, 10
- Propanoate metabolism: 4, 2
- Alternate Carbon Metabolism: 4, 4
- Carotenoid biosynthesis: 3, 1
- Methane metabolism: 3, 6
- Glycerolipid metabolism: 3, 5
- Transport, extracellular: 3, 3
- Butanoate metabolism: 3, 11
- Tryptophan metabolism: 3, 3
- D-Glutamine and D-glutamate metabolism: 3, 3
- beta-Alanine metabolism: 3, 3
- Inositol phosphate metabolism: 2, 1
- Fatty Acid Degradation: 2, 3
- Aminobenzoate degradation: 2, 7
- Sulfur metabolism: 2, 1
- Galactose metabolism: 2, 8
- superpathway of chorismate metabolism: 2, 2
- Citric Acid Cycle: 2, 2
- Lipid A-core biosynthesis (E. coli K-12): 2, 1
- adenosylcobalamin biosynthesis II (aerobic): 2, 3
- D-Alanine metabolism: 2, 1
- aerobic respiration I (cytochrome c): 2, 5
- long-chain fatty acid activation: 2, 8
- Biotin metabolism: 2, 2
- Valine, leucine, and isoleucine metabolism: 2, 1
- (aminomethyl)phosphonate degradation: 1, 1
- Cysteine Metabolism: 1, 1
- Taurine and hypotaurine metabolism: 1, 1
- Transport, Vacuolar: 1, 0
- Purine and Pyrimidine Biosynthesis: 1, 1
- poly(ribitol phosphate) wall teichoic acid biosynthesis I (B. subtilis): 1, 3
- Cyanoamino acid metabolism: 1, 2
- Butirosin and neomycin biosynthesis: 1, 1
- catechol degradation to beta-ketoadipate: 1, 1
- Teichoic acid biosynthesis: 1, 1
- superpathway of phospholipid biosynthesis I (bacteria): 1, 2
- Peptidoglycan Metabolism: 1, 1
- Lipoic acid metabolism: 1, 1
- superoxide radicals degradation: 1, 2
- Polyketide sugar unit biosynthesis: 1, 1
- Oxidoreduction of electron transfer metabolites: 1, 7
- rubber biosynthesis: 1, 1
- Alanine and Aspartate Metabolism: 1, 1
- glycerol degradation V: 1, 2
- heterolactic fermentation: 1, 1
- ATP biosynthesis: 1, 8
- Tyrosine metabolism: 1, 1
- ophiobolin F biosynthesis: 1, 1
- Synthesis and degradation of ketone bodies: 1, 1
- enterobacterial common antigen biosynthesis: 1, 1
- Quinone Biosynthesis: 1, 1
- Selenocompound metabolism: 1, 1
- Carbon fixation pathways in prokaryotes: 1, 2
- Channel-type facilitator: 1, 2
- Styrene degradation: 1, 1
- Nucleotide Metabolism: 1, 1
- arsenic detoxification (mammals): 1, 1
- superpathway of histidine, purine, and pyrimidine biosynthesis: 1, 1
- Transport, Outer Membrane Porin: 1, 2
- sedoheptulose bisphosphate bypass: 1, 2
- pyruvate fermentation to ethanol II: 1, 1
- pentose phosphate pathway (oxidative branch) I: 1, 1
- Fatty acid activation: 1, 8
- L-leucine degradation I: 1, 0
- Fatty acid synthesis: 1, 0
- L-lysine biosynthesis I: 1, 0
- Lipids: 1, 0
- L-isoleucine degradation I: 1, 0
- superpathway of (Kdo)2-lipid A biosynthesis: 1, 0

Biomass reaction GramNegativeBiomass auto biomass: 35.5403 H2O + 40.1102 ATP + 0.00309647 NAD + 0.00309647 NADP + 0.00309647 CoA + 0.00309647 FAD + 0.00309647 Pyridoxal phosphate + 0.00309647 S-Adenosyl-L-methionine + 0.219088 L-Glutamate + 0.00309647 Heme + 0.00309647 Mn2+ + 0.50987 Glycine + 0.00309647 Zn2+ + 0.427934 L-Alanine + 0.135407 GTP + 0.285438 L-Lysine + 0.200831 L-Aspartate + 0.00309647 GSH + 0.00309647 Sulfate + 0.246697 L-Arginine + 0.0841036 CTP + 0.219088 L-Glutamine + 0.179456 L-Serine + 0.00309647 TPP + 0.00309647 Cu2+ + 0.127801 L-Methionine + 0.0908319 UTP + 0.00309647 Ca2+ + 0.0472019 L-Tryptophan + 0.154519 L-Phenylalanine + 0.120677 L-Tyrosine + 0.0761465 L-Cysteine + 0.00309647 Tetrahydrofolate + 0.00309647 Cl- + 0.375389 L-Leucine + 0.0175595 dATP + 0.00309647 Putrescine + 0.0792636 L-Histidine + 0.184355 L-Proline + 0.200831 L-Asparagine + 0.00309647 Co2+ + 0.352233 L-Valine + 0.211073 L-Threonine + 0.00309647 Calomide + 0.00309647 10-Formyltetrahydrofolate + 0.00309647 K+ + 0.00309647 Riboflavin + 0.0144834 dGTP + 0.00309647 Mg + 0.00309647 Spermidine + 0.241799 L-Isoleucine + 0.00309647 5-Methyltetrahydrofolate + 0.0144834 dCTP + 0.0175595 TTP + 0.00309647 Siroheme + 0.0250106 Bactoprenyl diphosphate + 0.00309647 Fe2+ + 0.00309647 fe3 + 0.00309647 ACP + 0.00309647 2-Demethylmenaquinone 8 + 0.0250106 core oligosaccharide lipid A + 0.00309647 Menaquinone 8 + 0.010648 phosphatidylethanolamine dioctadecanoyl + 0.010648 Phosphatidylglycerol dioctadecanoyl + 0.00309647 Ubiquinone-8 + 0.0250106 Peptidoglycan polymer (n subunits) + 0.010648 Diisoheptadecanoylphosphatidylethanolamine + 0.010648 Dianteisoheptadecanoylphosphatidylethanolamine + 0.010648 Diisoheptadecanoylphosphatidylglycerol + 0.010648 Dianteisoheptadecanoylphosphatidylglycerol + 0.010648 Stearoylcardiolipin (B. subtilis) + 0.010648 Isoheptadecanoylcardiolipin (B. subtilis) + 0.010648 Anteisoheptadecanoylcardiolipin (B. subtilis) + Protein biosynthesis + DNA replication + RNA transcription => 40 ADP + 39.9969 Phosphate + 0.484604 PPi + 40 H+ + 0.00309647 Dimethylbenzimidazole + 0.00309647 Cobinamide + Biomass + 0.00309647 apo-ACP + 0.0250106 Peptidoglycan polymer (n-1 subunits)